Carbohydrate-active enzymes of one genome, by CAZy family (locus or protein name [GenBank protein]).
Glycoside Hydrolases (GH) in 89 proteins; GlycosylTransferases (GT) in 39 proteins; Polysaccharide Lyases (PL) in 6 proteins; Carbohydrate Esterases (CE) in 3 proteins; Carbohydrate-Binding Modules (CBM) in 15 proteins

GH2
  MalM25_16030 (Lacz_3) [QDT68679.1]
  MalM25_15990 (Lacz_2) [QDT68675.1]
  MalM25_32070 (Lacz_5) [QDT70261.1]
  MalM25_04030 (Lacz_1) [QDT67504.1]
  MalM25_19220 (Lacz_4) [QDT68996.1]
GH3
  MalM25_20100 (Bglx_2) [QDT69083.1]
  MalM25_18990 (Bglx_1) [QDT68973.1]
  MalM25_22360 (YbbD) [QDT69300.1]
GH5
  MalM25_17880 [QDT68863.1]
GH10
  MalM25_31410 (XynC) [QDT70195.1]
  MalM25_26100 (XlnA) [QDT69671.1]
  MalM25_18360 (XynB) [QDT68910.1]
GH13
  MalM25_11720 (TvaII) [QDT68252.1]
  MalM25_37480 (GtfA) [QDT70792.1]
GH16
  MalM25_22620 (Bgla_3) [QDT69326.1]
  MalM25_05240 (Bgla_1) [QDT67624.1]
  MalM25_19930 (Pora_2) [QDT69066.1]
  MalM25_17740 (Pora_1) [QDT68849.1]
  MalM25_21000 [QDT69172.1]
  MalM25_20690 (Pora_4) [QDT69141.1]
  MalM25_17660 (Bgla_2) [QDT68841.1]
  MalM25_25310 (GlcA) [QDT69592.1]
  MalM25_31510 (PorB) [QDT70205.1]
  MalM25_19940 (Pora_3) [QDT69067.1]
GH18
  MalM25_36470 (ChiB) (fragment) [QDT70692.1]
GH25
  MalM25_00990 (AcM) [QDT67202.1]
GH29
  MalM25_18620 [QDT68936.1]
  MalM25_18680 [QDT68942.1]
  MalM25_02040 [QDT67307.1]
  MalM25_17750 [QDT68850.1]
  MalM25_18610 [QDT68935.1]
  MalM25_30210 [QDT70076.1]
GH30
  MalM25_25610 [QDT69622.1]
GH32
  MalM25_17180 (Sacc_2) [QDT68793.1]
  MalM25_17160 (Sacc_1) [QDT68791.1]
GH44
  MalM25_18430 (Mana_1) [QDT68917.1]
GH50
  MalM25_14410 [QDT68518.1]
  MalM25_23390 [QDT69402.1]
GH57
  MalM25_33760 (AmyA) [QDT70428.1]
GH78
  MalM25_16760 [QDT68751.1]
  MalM25_16680 [QDT68743.1]
  MalM25_16660 [QDT68741.1]
GH86
  MalM25_20930 [QDT69165.1]
  MalM25_36770 [QDT70722.1]
  MalM25_16020 [QDT68678.1]
  MalM25_17710 [QDT68846.1]
  MalM25_37720 [QDT70816.1]
  MalM25_37770 [QDT70821.1]
GH92
  MalM25_22190 [QDT69283.1]
GH95
  MalM25_20710 [QDT69143.1]
  MalM25_30940 [QDT70149.1]
GH97
  MalM25_15910 (fragment) [QDT68667.1]
  MalM25_19080 [QDT68982.1]
  MalM25_18710 [QDT68945.1]
GH106
  MalM25_16600 [QDT68735.1]
GH113
  MalM25_17960 [QDT68871.1]
GH117
  MalM25_17850 [QDT68860.1]
  MalM25_24140 [QDT69475.1]
  MalM25_13200 [QDT68398.1]
  MalM25_14440 [QDT68521.1]
  MalM25_14310 [QDT68508.1]
GH119
  MalM25_11530 (PlbaGH119) [QDT68233.1]
GH120
  MalM25_18630 [QDT68937.1]
GH127
  MalM25_19910 (Hypba1) [QDT69064.1]
GH128
  MalM25_22630 [QDT69327.1]
GH130
  MalM25_17900 [QDT68865.1]
GH135
  MalM25_29790 [QDT70034.1]
GH144
  MalM25_20150 [QDT69088.1]
GH167
  MalM25_22290 [QDT69293.1]
GH171
  MalM25_03410 [QDT67443.1]
GH177
  MalM25_04060 [QDT67507.1]
  MalM25_29770 [QDT70032.1]
  MalM25_06460 (Iolg_1) [QDT67744.1]
GH191
  MalM25_29870 [QDT70042.1]
GH194
  MalM25_20090 [QDT69082.1]
GH195
  MalM25_22150 (Atsa_22) [QDT69279.1]
  MalM25_22080 [QDT69272.1]
GHnc
  MalM25_19090 (AmyS) [QDT68983.1]
  MalM25_14760 [QDT68553.1]
  MalM25_16770 (XynZ) [QDT68752.1]
  MalM25_22640 (fragment) [QDT69328.1]
  MalM25_19130 [QDT68987.1]
  MalM25_22120 [QDT69276.1]
GT1
  MalM25_26580 (Murg_2) [QDT69718.1]
  MalM25_29450 [QDT70001.1]
GT2
  MalM25_03280 (EpsJ) [QDT67430.1]
  MalM25_04330 (Arnc_2) [QDT67533.1]
  MalM25_13060 [QDT68384.1]
  MalM25_00130 (Epse_1) [QDT67116.1]
  MalM25_13070 (HyaD) (fragment) [QDT68385.1]
  MalM25_20400 [QDT69112.1]
  MalM25_07680 (Epse_2) [QDT67861.1]
  MalM25_00660 [QDT67169.1]
  MalM25_21510 [QDT69219.1]
  MalM25_05500 (fragment) [QDT67650.1]
  MalM25_01910 (Arnc_1) [QDT67294.1]
  MalM25_01140 [QDT67217.1]
GT4
  MalM25_03270 [QDT67429.1]
  MalM25_37470 [QDT70791.1]
  MalM25_33900 (Pimb_2) [QDT70442.1]
  MalM25_13120 (Msha_1) [QDT68390.1]
  MalM25_21050 (PglA) [QDT69177.1]
  MalM25_36510 [QDT70696.1]
  MalM25_26470 (Msha_2) [QDT69707.1]
  MalM25_13790 (Epsf_1) [QDT68457.1]
  MalM25_00140 (KanF) [QDT67117.1]
  MalM25_01160 (Pimb_1) [QDT67219.1]
  MalM25_26390 [QDT69699.1]
  MalM25_30420 (CotsA) [QDT70097.1]
  MalM25_36070 [QDT70652.1]
  MalM25_37780 (Msha_3) [QDT70822.1]
GT5
  MalM25_33780 (GlgA) [QDT70430.1]
GT9
  MalM25_21040 (RfaF) [QDT69176.1]
  MalM25_19380 (RfaC) [QDT69012.1]
GT19
  MalM25_25400 [QDT69601.1]
GT26
  MalM25_13840 (TagA) [QDT68462.1]
  MalM25_07700 (WecG) [QDT67863.1]
GT28
  MalM25_13300 (MurG) [QDT68408.1]
GT30
  MalM25_30600 (WaaA) [QDT70115.1]
GT35
  MalM25_29560 (MalP) (fragment) [QDT70012.1]
GT81
  MalM25_37490 (GpgS) [QDT70793.1]
GT121
  MalM25_13080 [QDT68386.1]
PL6
  MalM25_07920 (CslB) [QDT67884.1]
PL29
  MalM25_08900 [QDT67981.1]
PL33
  MalM25_19250 [QDT68999.1]
PL38
  MalM25_07890 [QDT67881.1]
PL42
  MalM25_16610 [QDT68736.1]
  MalM25_16520 [QDT68727.1]
CE11
  MalM25_12200 (LpxC) [QDT68299.1]
CE14
  MalM25_05070 (GalB) [QDT67607.1]
CE20
  MalM25_23440 [QDT69407.1]
CBM6+CBM96
  MalM25_17390 (Hypba2_2) [QDT68814.1]
CBM35+GH26
  MalM25_36310 (Mana_2) [QDT70676.1]
CBM47
  MalM25_18700 (Ylii_3) [QDT68944.1]
CBM47+GH29
  MalM25_18690 [QDT68943.1]
CBM48+GH13
  MalM25_12560 (GlgB) [QDT68334.1]
  MalM25_06170 (GlgX) [QDT67715.1]
CBM50
  MalM25_28470 [QDT69903.1]
CBM51
  MalM25_09820 [QDT68070.1]
  MalM25_18330 [QDT68907.1]
CBM51+GH29
  MalM25_18770 [QDT68951.1]
CBM57
  MalM25_31020 [QDT70157.1]
CBM67+GH78
  MalM25_16560 [QDT68731.1]
CBMnc+CBMnc+CBM47
  MalM25_18760 (Agaa_1) [QDT68950.1]

Name of this entry: Planctomycetes bacterium MalM25.